# Galactose metabolism - Treponema peruense
KEGG pathway tper00052
Organism: Treponema peruense (Prokaryotes > Bacteria > Spirochaetota > Treponema)
Derived from the reference map by orthology, which does not show that the pathway is active here.
Class: Metabolism > Carbohydrate metabolism

Galactose degradation, Leloir pathway, galactose => alpha-D-glucose-1P (module M00632, complete in this genome):
(1) D-Galactose <=> alpha-D-Galactose (R10619, EC 5.1.3.3). Catalysed by aldose 1-epimerase: IWA51_06710.
(2) alpha-D-Galactose => alpha-D-Galactose 1-phosphate. ATP + alpha-D-Galactose <=> ADP + alpha-D-Galactose 1-phosphate (R01092, EC 2.7.1.6). Catalysed by galactokinase: IWA51_05825, IWA51_09275.
(3) alpha-D-Galactose 1-phosphate + UDP-glucose <=> UDP-alpha-D-galactose + D-Glucose 1-phosphate. UDP-glucose + alpha-D-Galactose 1-phosphate <=> D-Glucose 1-phosphate + UDP-alpha-D-galactose (R00955, EC 2.7.7.12). Catalysed by UDPglucose--hexose-1-phosphate uridylyltransferase: galT (IWA51_04390).
(4) UDP-alpha-D-galactose <=> UDP-glucose. UDP-glucose <=> UDP-alpha-D-galactose (R00291, EC 5.1.3.2). Catalysed by UDP-glucose 4-epimerase: galE (IWA51_04440).

Further reactions:
* D-Tagatose 6-phosphate <=> D-Tagatose 1,6-bisphosphate. D-Tagatose 6-phosphate + ATP <=> D-Tagatose 1,6-bisphosphate + ADP (R03236, EC 2.7.1.11). Catalysed by 6-phosphofructokinase 1: IWA51_02530; ATP-dependent phosphofructokinase / diphosphate-dependent phosphofructokinase: IWA51_03140, IWA51_08900.
* D-Tagatose 6-phosphate <=> D-Tagatose 1,6-bisphosphate. CTP + D-Tagatose 6-phosphate <=> CDP + D-Tagatose 1,6-bisphosphate (R03237, EC 2.7.1.11). Catalysed by 6-phosphofructokinase 1: IWA51_02530.
* D-Tagatose 6-phosphate <=> D-Tagatose 1,6-bisphosphate. UTP + D-Tagatose 6-phosphate <=> UDP + D-Tagatose 1,6-bisphosphate (R03238, EC 2.7.1.11). Catalysed by 6-phosphofructokinase 1: IWA51_02530.
* D-Tagatose 6-phosphate <=> D-Tagatose 1,6-bisphosphate. ITP + D-Tagatose 6-phosphate <=> IDP + D-Tagatose 1,6-bisphosphate (R03239, EC 2.7.1.11). Catalysed by 6-phosphofructokinase 1: IWA51_02530.
* D-Galactose <=> D-Tagatose (R13545, EC 5.3.1.4). Catalysed by L-arabinose isomerase: araA (IWA51_03715).
* Lactose => alpha-D-Glucose + D-Galactose. Lactose + H2O <=> alpha-D-Glucose + D-Galactose (R01678, EC 3.2.1.23). Catalysed by beta-galactosidase: IWA51_08850.
* alpha-D-Glucose <=> alpha-D-Glucose 6-phosphate. ATP + alpha-D-Glucose <=> ADP + alpha-D-Glucose 6-phosphate (R01786, EC 2.7.1.1). Catalysed by hexokinase: IWA51_07440.
* Galactan => D-Galactose. Galactan + H2O <=> D-Galactose + Galactan (R01105, EC 3.2.1.23). Catalysed by beta-galactosidase: IWA51_08850; beta-galactosidase: IWA51_05050.
* Sucrose => D-Glucose + D-Fructose. Sucrose + H2O <=> D-Fructose + D-Glucose (R00801, EC 3.2.1.20, 3.2.1.26). Catalysed by alpha-glucosidase: IWA51_12195; beta-fructofuranosidase: IWA51_05295.
* Raffinose => Melibiose. Raffinose + H2O <=> Melibiose + D-Fructose (R02410, EC 3.2.1.26). Catalysed by beta-fructofuranosidase: IWA51_05295.
* Stachyose => D-Gal alpha 1->6D-Gal alpha 1->6D-Glucose. Stachyose + H2O <=> D-Gal alpha 1->6D-Gal alpha 1->6D-Glucose + D-Fructose (R03635, EC 3.2.1.26). Catalysed by beta-fructofuranosidase: IWA51_05295.
* D-Glucose 1-phosphate <=> alpha-D-Glucose 6-phosphate (R00959, EC 5.4.2.2). Catalysed by phosphoglucomutase: IWA51_08560, IWA51_08565.

Modules complete in this genome:
* Galactose degradation, Leloir pathway, galactose => alpha-D-glucose-1P (M00632)
* UDP-Gal biosynthesis, Gal => UDP-Gal (M00554)
